Protein homeostasis > protein quality control > ER Quality Control (ERQC) machinery > calnexin/calreticulin chaperone system > alpha-1,2 exomannosidase (MNL)
Tarenaya hassleriana, MapMan bin assignment (PLAZA 5.0)

Identifier: 19.1.1.1.4
Parent bin: Protein homeostasis > protein quality control > ER Quality Control (ERQC) machinery > calnexin/calreticulin chaperone system

Genes assigned to this bin (2):
- THA.LOC104815980
- THA.LOC104808302
